MapMan bin: Phytohormone action
Species: Allium sativum
Database: MapMan bin assignment (PLAZA 5.0)
Identifier: 11
Child terms with annotated genes: Phytohormone action > abscisic acid (59); Phytohormone action > signalling peptides (136); Phytohormone action > auxin (112); Phytohormone action > brassinosteroid (43); Phytohormone action > cytokinin (86); Phytohormone action > ethylene (100); Phytohormone action > gibberellin (36); Phytohormone action > jasmonic acid (33); Phytohormone action > salicylic acid (7); Phytohormone action > strigolactone (16)

Phytohormone action > abscisic acid (59):
Asa6G05801, Asa2G07140, Asa0G05015, Asa6G04005, Asa6G01912, Asa7G02486, Asa6G05804, Asa8G03537, Asa5G01287, Asa8G03702, Asa3G02766, Asa7G02488, Asa7G02375, Asa8G01855, Asa1G04069, Asa4G03417, Asa4G05106, Asa2G02497, Asa2G05545, Asa0G00391, Asa8G04849, Asa7G03121, Asa2G03105, Asa0G01901, Asa8G06022,
Asa4G02101, Asa6G04570, Asa8G03544, Asa8G03542, Asa7G03221, Asa8G03704, Asa0G01320, Asa7G00369, Asa7G01185, Asa8G01514, Asa2G03351, Asa4G01050, Asa5G01795, Asa0G03309, Asa0G05517, Asa8G04274, Asa6G00560, Asa7G01916, Asa3G00834, Asa7G03213, Asa7G01917, Asa4G04028, Asa4G02376, Asa4G00222, Asa5G05640,
Asa2G06835, Asa1G00338, Asa7G02627, Asa7G04692, Asa5G02556, Asa3G01144, Asa0G01785, Asa7G02626, Asa8G04850

Phytohormone action > signalling peptides (136):
- Asa8G05272
- Asa8G06117
- Asa8G02300
- Asa6G03591
- Asa5G03499
- Asa5G00272
- Asa7G01167
- Asa6G03197
- Asa8G02464
- Asa8G06188
- Asa8G00840
- Asa8G00841
- Asa2G01772
- Asa4G06418
- Asa3G04558
- Asa5G02607
- Asa6G00919
- Asa8G03997
- Asa5G06068
- Asa7G04296
- Asa7G01261
- Asa3G02494
- Asa4G05422
- Asa6G02259
- Asa2G07350
- Asa1G00546
- Asa2G03493
- Asa2G06069
- Asa1G01747
- Asa7G06913
- Asa4G01592
- Asa7G07400
- Asa7G03085
- Asa5G01267
- Asa8G01737
- Asa2G07521
- Asa3G01884
- Asa6G04262
- Asa8G04865
- Asa7G04290
- Asa1G04414
- Asa2G06070
- Asa7G06531
- Asa7G00926
- Asa7G01166
- Asa8G02764
- Asa6G03594
- Asa0G00572
- Asa8G03645
- Asa4G06415
- Asa7G02517
- Asa7G07052
- Asa1G01420
- Asa0G01279
- Asa7G05073
- Asa8G04864
- Asa8G02746
- Asa7G06528
- Asa7G03040
- Asa5G05691
- Asa3G03481
- Asa8G05407
- Asa7G01268
- Asa2G05623
- Asa8G06132
- Asa1G00547
- Asa7G07714
- Asa7G07012
- Asa5G01398
- Asa7G01503
- Asa7G03319
- Asa4G01580
- Asa8G03996
- Asa2G00075
- Asa7G02247
- Asa5G02654
- Asa4G00398
- Asa0G00592
- Asa5G01847
- Asa4G02173
- Asa2G05666
- Asa2G02404
- Asa2G06476
- Asa5G02459
- Asa7G02763
- Asa5G02177
- Asa7G02866
- Asa4G04066
- Asa2G05969
- Asa7G01269
- Asa5G02521
- Asa8G00397
- Asa8G03609
- Asa4G01830
- Asa7G02016
- Asa1G00550
- Asa7G01406
- Asa6G01285
- Asa0G00197
- Asa5G02513
- Asa4G00390
- Asa8G00837
- Asa7G03240
- Asa5G01357
- Asa5G01269
- Asa2G07302
- Asa4G05105
- Asa7G04287
- Asa7G07660
- Asa4G00798
- Asa5G04909
- Asa7G01263
- Asa6G07203
- Asa7G06734
- Asa7G01168
- Asa3G00174
- Asa7G07702
- Asa4G05277
- Asa8G00836
- Asa0G02644
- Asa7G06956
- Asa0G00100
- Asa4G00362
- Asa7G03187
- Asa1G01421
- Asa3G02811
- Asa7G02966
- Asa5G05692
- Asa7G06654
- Asa5G04847
- Asa4G03097
- Asa4G03073
- Asa5G01953
- Asa1G00805
- Asa1G01024
- Asa8G00839

Phytohormone action > auxin (112):
Asa0G00609, Asa0G01058, Asa0G01059, Asa0G01152, Asa0G03474, Asa0G05003, Asa0G05369, Asa1G00109, Asa1G01158, Asa1G01167, Asa1G01603, Asa1G01604, Asa1G04195, Asa1G04889, Asa1G04890, Asa2G01378, Asa2G01404, Asa2G01409, Asa2G01514, Asa2G01518, Asa2G01519, Asa2G01520, Asa2G01523, Asa2G01524, Asa2G01525,
Asa2G01526, Asa2G01873, Asa2G02001, Asa2G02180, Asa2G02211, Asa2G05880, Asa2G05881, Asa2G06831, Asa2G07064, Asa3G00212, Asa3G00386, Asa3G00803, Asa3G01441, Asa3G01444, Asa3G01494, Asa3G01542, Asa3G01691, Asa3G01829, Asa3G01830, Asa3G01832, Asa3G01959, Asa3G02487, Asa3G03189, Asa3G03751, Asa3G03754,
Asa3G04235, Asa3G04237, Asa3G04243, Asa3G04301, Asa3G04669, Asa3G04845, Asa4G00075, Asa4G01092, Asa4G01660, Asa4G05174, Asa4G05922, Asa4G06006, Asa4G06007, Asa5G00534, Asa5G01162, Asa5G02100, Asa5G02561, Asa5G02620, Asa5G03493, Asa5G03596, Asa5G03605, Asa5G04200, Asa5G05156, Asa6G00228, Asa6G00892,
Asa6G01973, Asa6G02575, Asa6G02576, Asa6G02577, Asa6G02979, Asa6G03010, Asa6G03011, Asa6G03580, Asa6G04741, Asa6G04803, Asa6G04986, Asa6G05075, Asa6G05691, Asa6G05996, Asa7G00434, Asa7G01498, Asa7G01499, Asa7G01500, Asa7G01650, Asa7G02446, Asa7G02684, Asa7G03113, Asa7G03114, Asa7G04247, Asa7G04248,
Asa7G05374, Asa7G05784, Asa7G06061, Asa7G06777, Asa7G07326, Asa7G07328, Asa8G00595, Asa8G00596, Asa8G02548, Asa8G03337, Asa8G04304, Asa8G05597

Phytohormone action > brassinosteroid (43):
- Asa0G00093
- Asa0G01339
- Asa0G01438
- Asa1G00720
- Asa1G01399
- Asa1G02188
- Asa1G03091
- Asa1G03274
- Asa1G04156
- Asa2G00166
- Asa2G00197
- Asa2G01763
- Asa2G03658
- Asa2G04766
- Asa2G05409
- Asa2G07054
- Asa3G02479
- Asa3G04519
- Asa3G04701
- Asa3G04703
- Asa4G00368
- Asa4G00614
- Asa4G00615
- Asa4G01781
- Asa4G02598
- Asa4G02599
- Asa4G06372
- Asa4G06375
- Asa4G06625
- Asa5G00123
- Asa5G04307
- Asa5G05911
- Asa5G06006
- Asa6G01594
- Asa6G01768
- Asa6G03202
- Asa6G06663
- Asa7G00720
- Asa7G01057
- Asa7G01255
- Asa7G01646
- Asa8G00421
- Asa8G06125

Phytohormone action > cytokinin (86):
- Asa0G00226
- Asa0G01969
- Asa0G02171
- Asa0G02178
- Asa0G03192
- Asa0G03254
- Asa0G03279
- Asa0G03462
- Asa0G04212
- Asa0G04677
- Asa1G00243
- Asa1G01298
- Asa1G01807
- Asa1G02581
- Asa1G03119
- Asa1G03334
- Asa1G03455
- Asa1G03632
- Asa1G03871
- Asa1G03946
- Asa1G03972
- Asa1G04087
- Asa1G04191
- Asa2G00056
- Asa2G02252
- Asa2G02512
- Asa2G03174
- Asa2G03321
- Asa2G03328
- Asa2G05122
- Asa2G05271
- Asa2G05837
- Asa2G06302
- Asa2G06392
- Asa2G06661
- Asa3G00424
- Asa3G00572
- Asa3G00574
- Asa3G01718
- Asa3G01784
- Asa3G01808
- Asa3G01992
- Asa3G02959
- Asa4G00363
- Asa4G00785
- Asa4G00973
- Asa4G01346
- Asa4G01544
- Asa4G02911
- Asa4G03042
- Asa4G03677
- Asa4G04196
- Asa4G04197
- Asa4G04368
- Asa4G05768
- Asa5G01050
- Asa5G02216
- Asa5G03078
- Asa5G05186
- Asa5G06070
- Asa6G01665
- Asa6G05091
- Asa6G06751
- Asa7G00007
- Asa7G01063
- Asa7G01065
- Asa7G01411
- Asa7G01589
- Asa7G01920
- Asa7G02828
- Asa7G03386
- Asa7G03589
- Asa7G03921
- Asa7G05199
- Asa7G05200
- Asa7G05225
- Asa7G05456
- Asa7G05950
- Asa7G06917
- Asa7G07639
- Asa8G00308
- Asa8G02890
- Asa8G02937
- Asa8G03251
- Asa8G04155
- Asa8G05474

Phytohormone action > ethylene (100):
- Asa0G00108
- Asa0G00599
- Asa0G02979
- Asa0G03117
- Asa0G03760
- Asa0G05260
- Asa0G05423
- Asa0G05424
- Asa0G05647
- Asa1G00129
- Asa1G00130
- Asa1G01389
- Asa1G03217
- Asa1G04366
- Asa1G04367
- Asa1G04369
- Asa1G04378
- Asa1G04389
- Asa1G04561
- Asa2G00062
- Asa2G00198
- Asa2G01470
- Asa2G02535
- Asa2G02987
- Asa2G03407
- Asa2G03414
- Asa2G03415
- Asa2G03416
- Asa2G03418
- Asa2G03421
- Asa2G03799
- Asa2G03817
- Asa2G04012
- Asa2G04673
- Asa2G04767
- Asa2G05119
- Asa2G06449
- Asa2G06450
- Asa2G06451
- Asa2G06478
- Asa3G00791
- Asa3G01060
- Asa3G01478
- Asa3G01479
- Asa3G01480
- Asa3G01774
- Asa3G02434
- Asa3G02435
- Asa3G02449
- Asa3G02931
- Asa3G02932
- Asa3G03124
- Asa3G04680
- Asa4G01889
- Asa4G03256
- Asa4G04375
- Asa4G04621
- Asa5G00416
- Asa5G00479
- Asa5G00794
- Asa5G00930
- Asa5G01043
- Asa5G02313
- Asa5G02315
- Asa5G04068
- Asa5G04269
- Asa6G00553
- Asa6G01589
- Asa6G01590
- Asa6G01957
- Asa6G01959
- Asa6G02155
- Asa6G02156
- Asa6G03289
- Asa6G04694
- Asa7G00201
- Asa7G00240
- Asa7G00903
- Asa7G01384
- Asa7G01385
- Asa7G01386
- Asa7G01526
- Asa7G02680
- Asa7G03722
- Asa7G04740
- Asa7G05051
- Asa7G05056
- Asa7G05057
- Asa7G05986
- Asa7G06525
- Asa7G06820
- Asa7G07373
- Asa7G07519
- Asa7G07585
- Asa8G01513
- Asa8G03500
- Asa8G04509
- Asa8G04563
- Asa8G05603
- Asa8G05885

Phytohormone action > gibberellin (36):
Asa5G02721 Asa2G00240 Asa5G02081 Asa4G01163 Asa4G06200 Asa2G00237 Asa4G02474 Asa6G05823 Asa1G03317 Asa5G01070 Asa8G02031 Asa5G03623 Asa2G00538 Asa5G02740 Asa4G01160 Asa5G05748 Asa8G03992 Asa4G02090 Asa8G05486 Asa2G03641 Asa6G01228 Asa1G03933 Asa6G02306 Asa6G00928 Asa8G02144
Asa8G03383 Asa6G02512 Asa6G06640 Asa6G04430 Asa3G02513 Asa6G05525 Asa6G07138 Asa6G01479 Asa4G00450 Asa6G03013 Asa2G00128

Phytohormone action > jasmonic acid (33):
- Asa4G02900
- Asa8G04725
- Asa0G02826
- Asa2G05498
- Asa3G02669
- Asa2G03533
- Asa3G02622
- Asa8G03244
- Asa3G02630
- Asa7G02834
- Asa8G00746
- Asa2G06918
- Asa4G01356
- Asa7G06849
- Asa2G00577
- Asa7G05782
- Asa3G02657
- Asa7G06848
- Asa6G03079
- Asa2G06951
- Asa4G01807
- Asa2G05497
- Asa3G02524
- Asa4G02902
- Asa0G05412
- Asa6G04545
- Asa2G06952
- Asa3G00535
- Asa2G06917
- Asa5G00024
- Asa1G04660
- Asa2G05939
- Asa6G07166

Phytohormone action > salicylic acid (7):
- Asa1G00383
- Asa1G00384
- Asa2G06694
- Asa4G00343
- Asa4G04245
- Asa4G05272
- Asa5G00845

Phytohormone action > strigolactone (16):
Asa7G06904, Asa6G02246, Asa7G06307, Asa4G06039, Asa3G03563, Asa7G02170, Asa2G04268, Asa7G07755, Asa8G06056, Asa8G03601, Asa8G03600, Asa6G01289, Asa1G02705, Asa8G00398, Asa6G01842, Asa6G06429
